volatile esters biosynthesis (during fruit ripening)

Organism: Ricinus communis
Source: CastorbeanCyc enzyme list, placed on PMN pathways by enzyme name (computationally predicted pathway/genome database)

Reaction steps:
1. butan-1-ol + acetyl-CoA => butyl acetate + coenzyme A (EC 2.3.1.84; RXN-12362)
   enzyme: butanol acetyltransferase, encoded by 30170.T000499, 29814.T000027
2. benzyl alcohol + benzoyl-CoA => benzyl benzoate + coenzyme A (EC 2.3.1.196; RXN-6724)
   enzyme: benzoyl-CoA:benzyl alcohol benzoyltransferase, encoded by 30148.T000052, 30148.T000057, 30148.T000058, 30148.T000059, 30148.T000061, 30148.T000064, 29822.T000178, 31841.T000001
3. benzoyl-CoA + butan-1-ol => butyl benzoate + coenzyme A (EC 2.3.1.84; RXN-18667)
   no enzyme is linked to this step in the database
4. propanoyl-CoA + butan-1-ol => butyl propanoate + coenzyme A (EC 2.3.1.84; RXN-18668)
   enzyme: propanoyl-CoA:butanol O-propanoyltransferase, encoded by 30170.T000499, 29814.T000027
5. acetyl-CoA + propan-1-ol => propyl acetate + coenzyme A (EC 2.3.1.84; RXN-18669)
   enzyme: acetyl-CoA:propanol O-acetyltransferase, encoded by 30170.T000499, 29814.T000027
6. propanoyl-CoA + ethanol => ethyl propanoate + coenzyme A (EC 2.3.1.84; RXN-18670)
   enzyme: propanoyl-CoA:ethanol O-propanoyltransferase, encoded by 30170.T000499, 29814.T000027
7. benzoyl-CoA + propan-1-ol => propyl benzoate + coenzyme A (EC 2.3.1.84; RXN-18671)
   no enzyme is linked to this step in the database

Genes (10): 30170.T000499, 29814.T000027, 30148.T000052, 30148.T000057, 30148.T000058, 30148.T000059, 30148.T000061, 30148.T000064, 29822.T000178, 31841.T000001

Identifier: PWY-6801
Synonyms: ethylene-stimulated fruit ester biosynthesis
Pathway class: Metabolic Clusters; Phenylpropanoid Derivative Biosynthesis
Expected taxonomic range: Viridiplantae
Expected taxonomic range: Viridiplantae
References: PMID 21450321, 9177311, 20189207

Summary (from the reference record of this pathway):
The plant hormone ethylene plays an important role in the fruit ripening stages of climacteric fruits. It triggers the formation of complex sets of flavor and aroma volatiles at specific stages of fruit ripening [PMID 9177311]. In kiwi fruits, volatile esters are formed by the action of acyltransferases belonging to BAHD (benzyl alcohol-acetyl-, anthocyanin-O-hydroxy-cinnamoyl-, anthranilate-N-hydroxycinnamoyl/benzoyl-, deacetyl-vindoline) superfamily. The BAHD proteins use Coenzyme A (CoA)-thioesters as acyl donors, and one sub group of alcohol acyltransferases produce volatile esters that are associated with fruity aroma. The alcohol acylation of ripening specific acyltransferases was molecularly analyzed [PMID 21450321]. The fruit ester profiles of the kiwifruit cultivars reach peak levels at the soft end of their eating firmness stage [PMID 9177311]. Methylsulfanyl alkanoate and benzoate esters are part of the volatile profiles of kiwifruit [PMID 20189207]. ethanol is the major alcohol detected in kiwi cultivars and nearly 50% of volatile esters are ethyl esters. About this pathway The changes of volatile profiles in response to ethylene is well researched, and the above pathway documents the volatile ester formation during specific fruit ripening stages. The substrate preferences of the alcohol acyltransferase (AAT) was analyzed and found to be variable in the AAT transcripts of kiwifruit. AT16 possessed benzoyl-CoA:alcohol O-acyltransferase activity and AT9 has an acetyl-CoA:alcohol O-acyltransferase activity. Although ethanol is the main alcohol in ripe kiwifruit, AT16 and AT9 were more reactive with n-butanol as compared to ethanol [PMID 21450321].
